# Pancreatic cancer - Rattus norvegicus (rat)
KEGG pathway rno05212
Organism: Rattus norvegicus (rat) (Eukaryotes > Animals > Mammals > Rodents)
Genes are placed on KEGG's reference pathway by orthology. The organism may not use every step.
Class: Human Diseases > Cancer: specific types

Infiltrating ductal adenocarcinoma is the most common malignancy of the pancreas. When most investigators use the term 'pancreatic cancer' they are referring to pancreatic ductal adenocarcinoma (PDA). Normal duct epithelium progresses to infiltrating cancer through a series of histologically defined precursors (PanINs). The overexpression of HER-2/neu and activating point mutations in the K-ras gene occur early, inactivation of the p16 gene at an intermediate stage, and the inactivation of p53, SMAD4, and BRCA2 occur relatively late. Activated K-ras engages multiple effector pathways. Although EGF receptors are conventionally regarded as upstream activators of RAS proteins, they can also act as RAS signal transducers via RAS-induced autocrine activation of the EGFR family ligands. Moreover, PDA shows extensive genomic instability and aneuploidy. Telomere attrition and mutations in p53 and BRCA2 are likely to contribute to these phenotypes. Inactivation of the SMAD4 tumour suppressor gene leads to loss of the inhibitory influence of the transforming growth factor-beta signalling pathway.

Interactions and regulation:
Kras activates Pik3ca group (Pik3ca, Pik3r1, Pik3r2, Pik3cd, Pik3r3, Pik3cb), Braf/Raf1/Araf and Ralgds.
Braf/Raf1/Araf activates Map2k1 by phosphorylation.
Map2k1 activates Mapk1/Mapk3 and Mapk8/Mapk10/Mapk9 by phosphorylation.
Ralgds activates Ralb/Rala.
Ralb/Rala activates Ralbp1 and Pld1/Pld2.
Pld1/Pld2 activates Phosphatidate.
Ralbp1 inhibits Rac1/Rac2/Cdc42.
Phosphatidylinositol-3,4,5-trisphosphate activates Pik3ca group, Arhgef6 and Akt1/Akt2/Akt3.
Arhgef6 activates Rac1/Rac2.
Rac1/Rac2 activates Rela/Nfkb1.
Akt1/Akt2/Akt3 activates Ikbkg/Chuk/Ikbkb by phosphorylation.
Akt1/Akt2/Akt3 inhibits Bad and Casp9 by phosphorylation.
Bad inhibits Bcl2l1.
Ikbkg/Chuk/Ikbkb activates Rela/Nfkb1.
Tgfa activates Egfr.
Egfr binds Erbb2.
Egf activates Egfr.
The complex of Erbb2 + Egfr activates Jak1.
The complex of Erbb2 + Egfr acts indirectly on Pik3ca group.
Pik3ca group activates Phosphatidylinositol-3,4,5-trisphosphate.
Akt1/Akt2/Akt3 activates Bcl2l1.
Akt1/Akt2/Akt3 acts indirectly on Rela/Nfkb1.
Akt1/Akt2/Akt3 activates Mtor by phosphorylation.
Mtor activates Rps6kb2/Rps6kb1.
Rela/Nfkb1 induces expression of Vegfa.
Jak1 activates Stat3 and Stat1 by phosphorylation.
Stat1 induces expression of Vegfa.
Stat3 induces expression of Vegfa.
Cdkn2a dissociates from Cdk6/Cdk4 (missing interaction).
Cdk6/Cdk4 binds Ccnd1.
Tp53 has lost its interaction with Cdkn1a, Gadd45a/Gadd45g/Gadd45b, Bax, Bak1, Ddb2 and Polk.
The complex of Cdk6/Cdk4 + Ccnd1 phosphorylates Rb1.
Rb1 dissociates from E2f3/E2f1/E2f2.
Tgfb3/Tgfb1/Tgfb2 activates the complex of Tgfbr1 + Tgfbr2.
The complex of Tgfbr1 + Tgfbr2 activates Smad3/Smad2 by phosphorylation.
Smad3/Smad2 binds Smad4.
Tgfbr1 binds Tgfbr2.
Brca2 binds Rad51.

Genes:
Ddb2 (100362121): DNA damage-binding protein 2 [K10140]
Cdk6 (114483): cyclin-dependent kinase 6 [K02091; EC 2.7.11.22]
Braf (114486): serine/threonine-protein kinase B-raf isoform X6 [K04365; EC 2.7.11.1]
Cdkn1a (114851): cyclin-dependent kinase inhibitor 1 [K06625]
Bak1 (116502): bcl-2 homologous antagonist/killer [K14021]
Ralb (116546): ras-related protein Ral-B [K07835]
Mapk8 (116554): mitogen-activated protein kinase 8 [K04440; EC 2.7.11.24]
Mapk1 (116590): mitogen-activated protein kinase 1 [K04371; EC 2.7.11.24]
134484121: LOW QUALITY PROTEIN: phosphatidylinositol 4,5-bisphosphate 3-kinase catalytic subunit alpha isoform-like [K00922; EC 2.7.1.153]
Map2k1 (170851): dual specificity mitogen-activated protein kinase kinase 1 [K04368; EC 2.7.12.2]
Pik3ca (170911): phosphatidylinositol 4,5-bisphosphate 3-kinase catalytic subunit alpha isoform [K00922; EC 2.7.1.153]
Polk (171525): DNA polymerase kappa [K03511; EC 2.7.7.7]
Akt1 (24185): RAC-alpha serine/threonine-protein kinase [K04456; EC 2.7.11.1]
Egfr (24329): epidermal growth factor receptor precursor [K04361; EC 2.7.10.1]
Erbb2 (24337): receptor tyrosine-protein kinase erbB-2 precursor [K05083; EC 2.7.10.1]
Kras (24525): GTPase KRas [K07827]
Raf1 (24703): RAF proto-oncogene serine/threonine-protein kinase [K04366; EC 2.7.11.1]
Rb1 (24708): retinoblastoma-associated protein [K06618]
Tgfa (24827): protransforming growth factor alpha preproprotein [K08774]
Tp53 (24842): cellular tumor antigen p53 [K04451]
Bax (24887): apoptosis regulator BAX [K02159]
Bcl2l1 (24888): bcl-2-like protein 1 isoform 2 [K04570]
Pld1 (25096): phospholipase D1 [K01115; EC 3.1.4.4]
Pld2 (25097): phospholipase D2 [K01115; EC 3.1.4.4]
Gadd45a (25112): growth arrest and DNA damage-inducible protein GADD45 alpha [K04402]
Stat1 (25124): signal transducer and activator of transcription 1-alpha/beta isoform beta [K11220]
Stat3 (25125): signal transducer and activator of transcription 3 [K04692]
Cdkn2a (25163): cyclin-dependent kinase inhibitor 2A [K06621]
Akt2 (25233): RAC-beta serine/threonine-protein kinase [K04456; EC 2.7.11.1]
Mapk10 (25272): mitogen-activated protein kinase 10 isoform 2 [K04440; EC 2.7.11.24]
Egf (25313): pro-epidermal growth factor precursor [K04357]
Pik3r1 (25513): phosphatidylinositol 3-kinase regulatory subunit alpha [K02649]
Smad3 (25631): mothers against decapentaplegic homolog 3 [K23605]
Tgfb3 (25717): transforming growth factor beta-3 proprotein preproprotein [K13377]
Gadd45g (291005): growth arrest and DNA damage-inducible protein GADD45 gamma [K04402]
E2f3 (291105): transcription factor E2F3 [K06620]
Smad2 (29357): mothers against decapentaplegic homolog 2 [K04500]
Akt3 (29414): RAC-gamma serine/threonine-protein kinase [K04456; EC 2.7.11.1]
Tgfbr1 (29591): TGF-beta receptor type-1 precursor [K04674; EC 2.7.11.30]
Ralgds (29622): ral guanine nucleotide dissociation stimulator [K08732]
Pik3r2 (29741): phosphatidylinositol 3-kinase regulatory subunit beta [K02649]
Gadd45b (299626): growth arrest and DNA damage-inducible protein GADD45 beta [K04402]
Rela (309165): transcription factor p65 [K04735]
Ikbkg (309295): NF-kappa-B essential modulator [K07210]
Chuk (309361): inhibitor of nuclear factor kappa-B kinase subunit alpha [K04467; EC 2.7.11.10]
Brca2 (360254): breast cancer type 2 susceptibility protein homolog [K08775]
Rps6kb2 (361696): ribosomal protein S6 kinase beta-2 [K04688; EC 2.7.11.1]
Arhgef6 (363509): rho guanine nucleotide exchange factor 6 [K05729]
Rac1 (363875): ras-related C3 botulinum toxin substrate 1 [K04392]
Pik3cd (366508): phosphatidylinositol 4,5-bisphosphate 3-kinase catalytic subunit delta isoform [K00922; EC 2.7.1.153]
Rac2 (366957): ras-related C3 botulinum toxin substrate 2 [K07860]
Bax-ps1 (367149): apoptosis regulator BAX-like [K02159]
E2f1 (399489): transcription factor E2F1 [K17454]
Rad51 (499870): DNA repair protein RAD51 homolog 1 [K04482]
Smad4 (50554): mothers against decapentaplegic homolog 4 [K04501]
Mapk9 (50658): mitogen-activated protein kinase 9 isoform 2 [K04440; EC 2.7.11.24]
Mapk3 (50689): mitogen-activated protein kinase 3 [K04371; EC 2.7.11.24]
Mtor (56718): serine/threonine-protein kinase mTOR [K07203; EC 2.7.11.1]
Casp9 (58918): caspase-9 [K04399; EC 3.4.22.62]
Ccnd1 (58919): G1/S-specific cyclin-D1 [K04503]
Tgfb1 (59086): transforming growth factor beta-1 proprotein precursor [K13375]
Pik3r3 (60664): phosphatidylinositol 3-kinase regulatory subunit gamma [K02649]
Araf (64363): serine/threonine-protein kinase A-Raf isoform 1 [K08845; EC 2.7.11.1]
Cdc42 (64465): cell division control protein 42 homolog [K04393]
Bad (64639): bcl2-associated agonist of cell death [K02158]
Bax-ps2 (681314): apoptosis regulator BAX-like [K02159]
E2f2 (684111): transcription factor E2F2 isoform X2 [K09389]
Rac3 (688319): ras-related C3 botulinum toxin substrate 3 [K07861]
Nfkb1 (81736): nuclear factor NF-kappa-B p105 subunit [K02580]
Rala (81757): ras-related protein Ral-A [K07834]
Tgfb2 (81809): transforming growth factor beta-2 proprotein precursor [K13376]
Tgfbr2 (81810): TGF-beta receptor type-2 precursor [K04388; EC 2.7.11.30]
Vegfa (83785): vascular endothelial growth factor A isoform 6 precursor [K05448]
Rps6kb1 (83840): ribosomal protein S6 kinase beta-1 [K04688; EC 2.7.11.1]
Ralbp1 (84014): ralA-binding protein 1 [K08773]
Ikbkb (84351): inhibitor of nuclear factor kappa-B kinase subunit beta [K07209; EC 2.7.11.10]
Jak1 (84598): tyrosine-protein kinase JAK1 [K11217; EC 2.7.10.2]
Pik3cb (85243): phosphatidylinositol 4,5-bisphosphate 3-kinase catalytic subunit beta isoform [K00922; EC 2.7.1.153]
Cdk4 (94201): cyclin-dependent kinase 4 [K02089; EC 2.7.11.22]

Compounds on the reference map, across all species:
Phosphatidate; Phosphatidylinositol-3,4,5-trisphosphate

Diseases:
Pancreatic cancer (H00019)

Related pathways:
MAPK signaling pathway; ErbB signaling pathway; Cell cycle; p53 signaling pathway; PI3K-Akt signaling pathway; Apoptosis; TGF-beta signaling pathway; VEGF signaling pathway; JAK-STAT signaling pathway

References:
Von Hoff D et al. Pancreatic cancer Jones and Bartlett publishers (2005)
Niitsu Y and Yokota J (ed). [Oncogenes and Tumor Suppressor Genes for Medical Oncologist] (In Japanese) Nankodo (1999)
Bardeesy N and DePinho RA. Pancreatic cancer biology and genetics. Nat Rev Cancer 2:897-909 (2002) doi:10.1038/nrc949
Bardeesy N et al. The genetics of pancreatic adenocarcinoma: a roadmap for a mouse model. Semin Cancer Biol 11:201-18 (2001) doi:10.1006/scbi.2000.0371
Cowgill SM and Muscarella P. The genetics of pancreatic cancer. Am J Surg 186:279-86 (2003) doi:10.1016/S0002-9610(03)00226-5
Hezel AF et al. Genetics and biology of pancreatic ductal adenocarcinoma. Genes Dev 20:1218-49 (2006) doi:10.1101/gad.1415606
Shields JM et al. Understanding Ras: 'it ain't over 'til it's over'. Trends Cell Biol 10:147-54 (2000) doi:10.1016/S0962-8924(00)01740-2
Holbro T et al. The ErbB receptors and their role in cancer progression. Exp Cell Res 284:99-110 (2003) doi:10.1016/S0014-4827(02)00099-X
Marmor MD et al. Signal transduction and oncogenesis by ErbB/HER receptors. Int J Radiat Oncol Biol Phys 58:903-13 (2004) doi:10.1016/j.ijrobp.2003.06.002
DeArmond D et al. Autocrine-mediated ErbB-2 kinase activation of STAT3 is required for growth factor independence of pancreatic cancer cell lines. Oncogene 22:7781-95 (2003) doi:10.1038/sj.onc.1206966
Wei D et al. Stat3 activation regulates the expression of vascular endothelial growth factor and human pancreatic cancer angiogenesis and metastasis. Oncogene 22:319-29 (2003) doi:10.1038/sj.onc.1206122
Toyonaga T et al. Blockade of constitutively activated Janus kinase/signal transducer and activator of transcription-3 pathway inhibits growth of human pancreatic cancer. Cancer Lett 201:107-16 (2003) doi:10.1016/S0304-3835(03)00482-8
Schmid RM. Genetic basis of pancreatic cancer. Best Pract Res Clin Gastroenterol 16:421-33 (2002) doi:10.1053/bega.2002.0316
Elliott RL and Blobe GC. Role of transforming growth factor Beta in human cancer. J Clin Oncol 23:2078-93 (2005) doi:10.1200/JCO.2005.02.047
Rudkin TM and Foulkes WD. BRCA2: breaks, mistakes and failed separations. Trends Mol Med 11:145-8 (2005) doi:10.1016/j.molmed.2005.02.003
Venkitaraman AR. Functions of BRCA1 and BRCA2 in the biological response to DNA damage. J Cell Sci 114:3591-8 (2001)
Chang Z et al. Deciphering the mechanisms of tumorigenesis in human pancreatic ductal epithelial cells. Clin Cancer Res 19:549-59 (2013) doi:10.1158/1078-0432.CCR-12-0032
